Sme2.5_00146.1_g00017.1 targets (part 7 of 7)
Solanum melongena, PlantRegMap

Method: promoter scan with the factor's binding motif, no further support

Genes with the motif in their promoter, continued:
Sme2.5_10736.1_g00002.1, Sme2.5_10739.1_g00001.1, Sme2.5_10742.1_g00004.1, Sme2.5_10744.1_g00001.1, Sme2.5_10755.1_g00004.1, Sme2.5_10760.1_g00001.1, Sme2.5_10770.1_g00001.1, Sme2.5_10772.1_g00002.1, Sme2.5_10774.1_g00002.1, Sme2.5_10777.1_g00002.1, Sme2.5_10779.1_g00002.1, Sme2.5_10790.1_g00001.1, Sme2.5_10791.1_g00002.1, Sme2.5_10792.1_g00003.1, Sme2.5_10797.1_g00001.1, Sme2.5_10799.1_g00002.1, Sme2.5_10812.1_g00003.1, Sme2.5_10812.1_g00004.1, Sme2.5_10815.1_g00003.1, Sme2.5_10824.1_g00002.1, Sme2.5_10829.1_g00002.1, Sme2.5_10832.1_g00002.1, Sme2.5_10838.1_g00002.1, Sme2.5_10852.1_g00001.1, Sme2.5_10858.1_g00001.1,
Sme2.5_10858.1_g00003.1, Sme2.5_10861.1_g00005.1, Sme2.5_10876.1_g00003.1, Sme2.5_10879.1_g00002.1, Sme2.5_10881.1_g00003.1, Sme2.5_10883.1_g00002.1, Sme2.5_10885.1_g00002.1, Sme2.5_10886.1_g00001.1, Sme2.5_10887.1_g00002.1, Sme2.5_10891.1_g00001.1, Sme2.5_10893.1_g00003.1, Sme2.5_10905.1_g00004.1, Sme2.5_10909.1_g00003.1, Sme2.5_10915.1_g00001.1, Sme2.5_10927.1_g00001.1, Sme2.5_10927.1_g00003.1, Sme2.5_10930.1_g00002.1, Sme2.5_10932.1_g00001.1, Sme2.5_10933.1_g00001.1, Sme2.5_10938.1_g00002.1, Sme2.5_10944.1_g00001.1, Sme2.5_10946.1_g00002.1, Sme2.5_10947.1_g00003.1, Sme2.5_10948.1_g00003.1, Sme2.5_10958.1_g00002.1,
Sme2.5_10967.1_g00001.1, Sme2.5_10973.1_g00002.1, Sme2.5_10978.1_g00003.1, Sme2.5_10987.1_g00002.1, Sme2.5_10995.1_g00001.1, Sme2.5_10996.1_g00001.1, Sme2.5_11004.1_g00001.1, Sme2.5_11013.1_g00001.1, Sme2.5_11014.1_g00003.1, Sme2.5_11016.1_g00003.1, Sme2.5_11018.1_g00001.1, Sme2.5_11022.1_g00003.1, Sme2.5_11031.1_g00003.1, Sme2.5_11032.1_g00004.1, Sme2.5_11035.1_g00002.1, Sme2.5_11042.1_g00002.1, Sme2.5_11045.1_g00002.1, Sme2.5_11046.1_g00003.1, Sme2.5_11051.1_g00002.1, Sme2.5_11058.1_g00001.1, Sme2.5_11064.1_g00002.1, Sme2.5_11080.1_g00002.1, Sme2.5_11083.1_g00003.1, Sme2.5_11093.1_g00003.1, Sme2.5_11099.1_g00001.1,
Sme2.5_11100.1_g00001.1, Sme2.5_11102.1_g00003.1, Sme2.5_11121.1_g00002.1, Sme2.5_11123.1_g00002.1, Sme2.5_11130.1_g00002.1, Sme2.5_11137.1_g00002.1, Sme2.5_11146.1_g00001.1, Sme2.5_11155.1_g00004.1, Sme2.5_11161.1_g00001.1, Sme2.5_11174.1_g00004.1, Sme2.5_11175.1_g00004.1, Sme2.5_11181.1_g00002.1, Sme2.5_11196.1_g00001.1, Sme2.5_11201.1_g00001.1, Sme2.5_11204.1_g00002.1, Sme2.5_11207.1_g00002.1, Sme2.5_11212.1_g00003.1, Sme2.5_11214.1_g00001.1, Sme2.5_11221.1_g00002.1, Sme2.5_11232.1_g00002.1, Sme2.5_11240.1_g00001.1, Sme2.5_11242.1_g00004.1, Sme2.5_11246.1_g00003.1, Sme2.5_11258.1_g00002.1, Sme2.5_11272.1_g00002.1,
Sme2.5_11285.1_g00002.1, Sme2.5_11287.1_g00001.1, Sme2.5_11288.1_g00001.1, Sme2.5_11290.1_g00001.1, Sme2.5_11291.1_g00001.1, Sme2.5_11297.1_g00001.1, Sme2.5_11303.1_g00001.1, Sme2.5_11316.1_g00003.1, Sme2.5_11334.1_g00004.1, Sme2.5_11334.1_g00005.1, Sme2.5_11335.1_g00001.1, Sme2.5_11343.1_g00001.1, Sme2.5_11349.1_g00001.1, Sme2.5_11354.1_g00001.1, Sme2.5_11362.1_g00001.1, Sme2.5_11362.1_g00002.1, Sme2.5_11365.1_g00001.1, Sme2.5_11379.1_g00003.1, Sme2.5_11379.1_g00004.1, Sme2.5_11380.1_g00001.1, Sme2.5_11381.1_g00001.1, Sme2.5_11382.1_g00001.1, Sme2.5_11383.1_g00001.1, Sme2.5_11391.1_g00001.1, Sme2.5_11392.1_g00002.1,
Sme2.5_11394.1_g00001.1, Sme2.5_11400.1_g00003.1, Sme2.5_11416.1_g00004.1, Sme2.5_11419.1_g00001.1, Sme2.5_11421.1_g00001.1, Sme2.5_11421.1_g00002.1, Sme2.5_11438.1_g00002.1, Sme2.5_11441.1_g00003.1, Sme2.5_11445.1_g00002.1, Sme2.5_11453.1_g00001.1, Sme2.5_11453.1_g00002.1, Sme2.5_11459.1_g00001.1, Sme2.5_11466.1_g00001.1, Sme2.5_11468.1_g00006.1, Sme2.5_11468.1_g00008.1, Sme2.5_11473.1_g00003.1, Sme2.5_11475.1_g00002.1, Sme2.5_11479.1_g00002.1, Sme2.5_11482.1_g00002.1, Sme2.5_11483.1_g00004.1, Sme2.5_11488.1_g00001.1, Sme2.5_11494.1_g00003.1, Sme2.5_11500.1_g00001.1, Sme2.5_11516.1_g00001.1, Sme2.5_11537.1_g00002.1,
Sme2.5_11538.1_g00001.1, Sme2.5_11542.1_g00002.1, Sme2.5_11551.1_g00001.1, Sme2.5_11551.1_g00002.1, Sme2.5_11552.1_g00002.1, Sme2.5_11557.1_g00002.1, Sme2.5_11561.1_g00003.1, Sme2.5_11563.1_g00003.1, Sme2.5_11567.1_g00002.1, Sme2.5_11568.1_g00001.1, Sme2.5_11569.1_g00001.1, Sme2.5_11570.1_g00002.1, Sme2.5_11587.1_g00001.1, Sme2.5_11588.1_g00001.1, Sme2.5_11588.1_g00002.1, Sme2.5_11589.1_g00001.1, Sme2.5_11590.1_g00002.1, Sme2.5_11592.1_g00002.1, Sme2.5_11615.1_g00002.1, Sme2.5_11620.1_g00001.1, Sme2.5_11620.1_g00003.1, Sme2.5_11622.1_g00001.1, Sme2.5_11624.1_g00002.1, Sme2.5_11632.1_g00001.1, Sme2.5_11634.1_g00001.1,
Sme2.5_11638.1_g00001.1, Sme2.5_11639.1_g00001.1, Sme2.5_11647.1_g00001.1, Sme2.5_11648.1_g00001.1, Sme2.5_11652.1_g00002.1, Sme2.5_11654.1_g00002.1, Sme2.5_11655.1_g00002.1, Sme2.5_11664.1_g00003.1, Sme2.5_11681.1_g00001.1, Sme2.5_11716.1_g00001.1, Sme2.5_11721.1_g00003.1, Sme2.5_11731.1_g00002.1, Sme2.5_11732.1_g00001.1, Sme2.5_11738.1_g00001.1, Sme2.5_11740.1_g00001.1, Sme2.5_11743.1_g00002.1, Sme2.5_11748.1_g00003.1, Sme2.5_11752.1_g00001.1, Sme2.5_11753.1_g00001.1, Sme2.5_11765.1_g00002.1, Sme2.5_11771.1_g00001.1, Sme2.5_11771.1_g00002.1, Sme2.5_11773.1_g00002.1, Sme2.5_11776.1_g00001.1, Sme2.5_11777.1_g00002.1,
Sme2.5_11781.1_g00001.1, Sme2.5_11792.1_g00001.1, Sme2.5_11804.1_g00001.1, Sme2.5_11822.1_g00001.1, Sme2.5_11827.1_g00001.1, Sme2.5_11847.1_g00004.1, Sme2.5_11855.1_g00004.1, Sme2.5_11856.1_g00002.1, Sme2.5_11860.1_g00001.1, Sme2.5_11860.1_g00002.1, Sme2.5_11875.1_g00002.1, Sme2.5_11883.1_g00002.1, Sme2.5_11884.1_g00001.1, Sme2.5_11895.1_g00001.1, Sme2.5_11898.1_g00003.1, Sme2.5_11901.1_g00002.1, Sme2.5_11904.1_g00003.1, Sme2.5_11924.1_g00002.1, Sme2.5_11944.1_g00001.1, Sme2.5_11946.1_g00001.1, Sme2.5_11959.1_g00001.1, Sme2.5_11965.1_g00001.1, Sme2.5_11974.1_g00002.1, Sme2.5_11977.1_g00001.1, Sme2.5_11977.1_g00002.1,
Sme2.5_11986.1_g00001.1, Sme2.5_11987.1_g00001.1, Sme2.5_11988.1_g00001.1, Sme2.5_11989.1_g00001.1, Sme2.5_11997.1_g00002.1, Sme2.5_12000.1_g00001.1, Sme2.5_12011.1_g00002.1, Sme2.5_12023.1_g00002.1, Sme2.5_12025.1_g00002.1, Sme2.5_12029.1_g00001.1, Sme2.5_12030.1_g00002.1, Sme2.5_12058.1_g00002.1, Sme2.5_12061.1_g00001.1, Sme2.5_12068.1_g00001.1, Sme2.5_12081.1_g00002.1, Sme2.5_12084.1_g00001.1, Sme2.5_12091.1_g00002.1, Sme2.5_12096.1_g00002.1, Sme2.5_12101.1_g00002.1, Sme2.5_12110.1_g00002.1, Sme2.5_12113.1_g00001.1, Sme2.5_12113.1_g00003.1, Sme2.5_12113.1_g00004.1, Sme2.5_12117.1_g00001.1, Sme2.5_12162.1_g00001.1,
Sme2.5_12163.1_g00002.1, Sme2.5_12168.1_g00002.1, Sme2.5_12175.1_g00002.1, Sme2.5_12202.1_g00002.1, Sme2.5_12204.1_g00002.1, Sme2.5_12216.1_g00002.1, Sme2.5_12219.1_g00001.1, Sme2.5_12229.1_g00001.1, Sme2.5_12232.1_g00002.1, Sme2.5_12252.1_g00001.1, Sme2.5_12258.1_g00001.1, Sme2.5_12260.1_g00001.1, Sme2.5_12268.1_g00001.1, Sme2.5_12275.1_g00001.1, Sme2.5_12277.1_g00001.1, Sme2.5_12290.1_g00003.1, Sme2.5_12293.1_g00002.1, Sme2.5_12293.1_g00003.1, Sme2.5_12293.1_g00004.1, Sme2.5_12306.1_g00005.1, Sme2.5_12310.1_g00001.1, Sme2.5_12320.1_g00001.1, Sme2.5_12324.1_g00002.1, Sme2.5_12328.1_g00001.1, Sme2.5_12337.1_g00002.1,
Sme2.5_12338.1_g00002.1, Sme2.5_12339.1_g00001.1, Sme2.5_12340.1_g00001.1, Sme2.5_12341.1_g00001.1, Sme2.5_12343.1_g00001.1, Sme2.5_12345.1_g00001.1, Sme2.5_12353.1_g00001.1, Sme2.5_12354.1_g00002.1, Sme2.5_12366.1_g00003.1, Sme2.5_12386.1_g00001.1, Sme2.5_12406.1_g00002.1, Sme2.5_12415.1_g00001.1, Sme2.5_12416.1_g00001.1, Sme2.5_12417.1_g00001.1, Sme2.5_12430.1_g00001.1, Sme2.5_12436.1_g00002.1, Sme2.5_12437.1_g00001.1, Sme2.5_12449.1_g00001.1, Sme2.5_12451.1_g00001.1, Sme2.5_12455.1_g00002.1, Sme2.5_12477.1_g00001.1, Sme2.5_12479.1_g00003.1, Sme2.5_12501.1_g00001.1, Sme2.5_12501.1_g00002.1, Sme2.5_12505.1_g00001.1,
Sme2.5_12512.1_g00001.1, Sme2.5_12530.1_g00001.1, Sme2.5_12530.1_g00002.1, Sme2.5_12537.1_g00002.1, Sme2.5_12538.1_g00001.1, Sme2.5_12548.1_g00002.1, Sme2.5_12568.1_g00002.1, Sme2.5_12574.1_g00002.1, Sme2.5_12578.1_g00002.1, Sme2.5_12580.1_g00002.1, Sme2.5_12589.1_g00002.1, Sme2.5_12590.1_g00001.1, Sme2.5_12590.1_g00002.1, Sme2.5_12623.1_g00002.1, Sme2.5_12624.1_g00001.1, Sme2.5_12626.1_g00002.1, Sme2.5_12628.1_g00001.1, Sme2.5_12635.1_g00002.1, Sme2.5_12637.1_g00001.1, Sme2.5_12640.1_g00002.1, Sme2.5_12644.1_g00002.1, Sme2.5_12645.1_g00001.1, Sme2.5_12648.1_g00003.1, Sme2.5_12658.1_g00001.1, Sme2.5_12667.1_g00002.1,
Sme2.5_12667.1_g00003.1, Sme2.5_12671.1_g00003.1, Sme2.5_12693.1_g00001.1, Sme2.5_12707.1_g00001.1, Sme2.5_12710.1_g00001.1, Sme2.5_12717.1_g00001.1, Sme2.5_12727.1_g00001.1, Sme2.5_12734.1_g00002.1, Sme2.5_12750.1_g00002.1, Sme2.5_12755.1_g00002.1, Sme2.5_12760.1_g00001.1, Sme2.5_12760.1_g00002.1, Sme2.5_12761.1_g00001.1, Sme2.5_12769.1_g00001.1, Sme2.5_12773.1_g00002.1, Sme2.5_12775.1_g00001.1, Sme2.5_12776.1_g00002.1, Sme2.5_12788.1_g00003.1, Sme2.5_12789.1_g00003.1, Sme2.5_12817.1_g00002.1, Sme2.5_12820.1_g00003.1, Sme2.5_12824.1_g00001.1, Sme2.5_12828.1_g00002.1, Sme2.5_12829.1_g00001.1, Sme2.5_12832.1_g00002.1,
Sme2.5_12832.1_g00004.1, Sme2.5_12843.1_g00003.1, Sme2.5_12851.1_g00002.1, Sme2.5_12860.1_g00001.1, Sme2.5_12868.1_g00001.1, Sme2.5_12892.1_g00002.1, Sme2.5_12920.1_g00002.1, Sme2.5_12924.1_g00002.1, Sme2.5_12924.1_g00003.1, Sme2.5_12936.1_g00001.1, Sme2.5_12952.1_g00001.1, Sme2.5_12955.1_g00001.1, Sme2.5_12969.1_g00001.1, Sme2.5_12972.1_g00001.1, Sme2.5_12975.1_g00002.1, Sme2.5_12987.1_g00001.1, Sme2.5_12995.1_g00001.1, Sme2.5_13003.1_g00001.1, Sme2.5_13014.1_g00001.1, Sme2.5_13017.1_g00001.1, Sme2.5_13026.1_g00001.1, Sme2.5_13039.1_g00002.1, Sme2.5_13041.1_g00001.1, Sme2.5_13044.1_g00001.1, Sme2.5_13067.1_g00001.1,
Sme2.5_13073.1_g00001.1, Sme2.5_13074.1_g00002.1, Sme2.5_13093.1_g00003.1, Sme2.5_13126.1_g00001.1, Sme2.5_13126.1_g00005.1, Sme2.5_13130.1_g00001.1, Sme2.5_13130.1_g00003.1, Sme2.5_13132.1_g00002.1, Sme2.5_13133.1_g00001.1, Sme2.5_13140.1_g00001.1, Sme2.5_13141.1_g00001.1, Sme2.5_13143.1_g00001.1, Sme2.5_13144.1_g00001.1, Sme2.5_13157.1_g00001.1, Sme2.5_13157.1_g00002.1, Sme2.5_13161.1_g00001.1, Sme2.5_13163.1_g00001.1, Sme2.5_13172.1_g00001.1, Sme2.5_13184.1_g00003.1, Sme2.5_13194.1_g00003.1, Sme2.5_13195.1_g00001.1, Sme2.5_13201.1_g00001.1, Sme2.5_13211.1_g00002.1, Sme2.5_13223.1_g00003.1, Sme2.5_13248.1_g00002.1,
Sme2.5_13249.1_g00002.1, Sme2.5_13265.1_g00002.1, Sme2.5_13266.1_g00001.1, Sme2.5_13267.1_g00002.1, Sme2.5_13270.1_g00001.1, Sme2.5_13274.1_g00001.1, Sme2.5_13278.1_g00001.1, Sme2.5_13284.1_g00001.1, Sme2.5_13285.1_g00002.1, Sme2.5_13290.1_g00002.1, Sme2.5_13300.1_g00001.1, Sme2.5_13300.1_g00002.1, Sme2.5_13304.1_g00001.1, Sme2.5_13307.1_g00002.1, Sme2.5_13325.1_g00001.1, Sme2.5_13326.1_g00002.1, Sme2.5_13331.1_g00001.1, Sme2.5_13337.1_g00001.1, Sme2.5_13341.1_g00001.1, Sme2.5_13344.1_g00001.1, Sme2.5_13345.1_g00001.1, Sme2.5_13347.1_g00002.1, Sme2.5_13347.1_g00003.1, Sme2.5_13349.1_g00002.1, Sme2.5_13353.1_g00001.1,
Sme2.5_13357.1_g00003.1, Sme2.5_13360.1_g00001.1, Sme2.5_13373.1_g00001.1, Sme2.5_13373.1_g00002.1, Sme2.5_13377.1_g00001.1, Sme2.5_13382.1_g00002.1, Sme2.5_13382.1_g00003.1, Sme2.5_13383.1_g00002.1, Sme2.5_13384.1_g00001.1, Sme2.5_13392.1_g00001.1, Sme2.5_13392.1_g00002.1, Sme2.5_13392.1_g00003.1, Sme2.5_13404.1_g00001.1, Sme2.5_13423.1_g00001.1, Sme2.5_13432.1_g00001.1, Sme2.5_13433.1_g00002.1, Sme2.5_13444.1_g00001.1, Sme2.5_13449.1_g00001.1, Sme2.5_13453.1_g00001.1, Sme2.5_13455.1_g00002.1, Sme2.5_13455.1_g00003.1, Sme2.5_13457.1_g00002.1, Sme2.5_13466.1_g00001.1, Sme2.5_13476.1_g00001.1, Sme2.5_13479.1_g00001.1,
Sme2.5_13480.1_g00001.1, Sme2.5_13483.1_g00001.1, Sme2.5_13504.1_g00001.1, Sme2.5_13507.1_g00001.1, Sme2.5_13507.1_g00002.1, Sme2.5_13510.1_g00001.1, Sme2.5_13518.1_g00001.1, Sme2.5_13522.1_g00001.1, Sme2.5_13528.1_g00001.1, Sme2.5_13534.1_g00001.1, Sme2.5_13543.1_g00001.1, Sme2.5_13549.1_g00002.1, Sme2.5_13556.1_g00001.1, Sme2.5_13556.1_g00002.1, Sme2.5_13560.1_g00002.1, Sme2.5_13566.1_g00002.1, Sme2.5_13567.1_g00001.1, Sme2.5_13569.1_g00002.1, Sme2.5_13570.1_g00003.1, Sme2.5_13578.1_g00001.1, Sme2.5_13583.1_g00001.1, Sme2.5_13583.1_g00002.1, Sme2.5_13587.1_g00002.1, Sme2.5_13591.1_g00002.1, Sme2.5_13599.1_g00002.1,
Sme2.5_13600.1_g00001.1, Sme2.5_13612.1_g00001.1, Sme2.5_13619.1_g00002.1, Sme2.5_13630.1_g00001.1, Sme2.5_13630.1_g00002.1, Sme2.5_13632.1_g00001.1, Sme2.5_13634.1_g00002.1, Sme2.5_13635.1_g00002.1, Sme2.5_13638.1_g00001.1, Sme2.5_13655.1_g00002.1, Sme2.5_13657.1_g00001.1, Sme2.5_13676.1_g00001.1, Sme2.5_13679.1_g00001.1, Sme2.5_13701.1_g00001.1, Sme2.5_13707.1_g00002.1, Sme2.5_13716.1_g00002.1, Sme2.5_13724.1_g00002.1, Sme2.5_13726.1_g00001.1, Sme2.5_13726.1_g00002.1, Sme2.5_13744.1_g00002.1, Sme2.5_13746.1_g00001.1, Sme2.5_13748.1_g00004.1, Sme2.5_13750.1_g00001.1, Sme2.5_13768.1_g00002.1, Sme2.5_13770.1_g00001.1,
Sme2.5_13770.1_g00003.1, Sme2.5_13776.1_g00001.1, Sme2.5_13781.1_g00001.1, Sme2.5_13792.1_g00001.1, Sme2.5_13792.1_g00002.1, Sme2.5_13794.1_g00001.1, Sme2.5_13797.1_g00001.1, Sme2.5_13802.1_g00001.1, Sme2.5_13802.1_g00003.1, Sme2.5_13806.1_g00002.1, Sme2.5_13829.1_g00001.1, Sme2.5_13831.1_g00001.1, Sme2.5_13867.1_g00001.1, Sme2.5_13880.1_g00001.1, Sme2.5_13886.1_g00001.1, Sme2.5_13887.1_g00001.1, Sme2.5_13888.1_g00001.1, Sme2.5_13896.1_g00003.1, Sme2.5_13899.1_g00002.1, Sme2.5_13902.1_g00001.1, Sme2.5_13919.1_g00001.1, Sme2.5_13923.1_g00002.1, Sme2.5_13943.1_g00001.1, Sme2.5_13970.1_g00002.1, Sme2.5_13978.1_g00001.1,
Sme2.5_14030.1_g00003.1, Sme2.5_14031.1_g00001.1, Sme2.5_14053.1_g00002.1, Sme2.5_14062.1_g00002.1, Sme2.5_14072.1_g00003.1, Sme2.5_14075.1_g00003.1, Sme2.5_14076.1_g00001.1, Sme2.5_14076.1_g00002.1, Sme2.5_14083.1_g00002.1, Sme2.5_14085.1_g00001.1, Sme2.5_14094.1_g00001.1, Sme2.5_14101.1_g00001.1, Sme2.5_14106.1_g00001.1, Sme2.5_14122.1_g00001.1, Sme2.5_14148.1_g00001.1, Sme2.5_14154.1_g00003.1, Sme2.5_14156.1_g00001.1, Sme2.5_14164.1_g00001.1, Sme2.5_14168.1_g00001.1, Sme2.5_14187.1_g00003.1, Sme2.5_14190.1_g00001.1, Sme2.5_14211.1_g00002.1, Sme2.5_14213.1_g00001.1, Sme2.5_14218.1_g00001.1, Sme2.5_14222.1_g00002.1,
Sme2.5_14230.1_g00001.1, Sme2.5_14236.1_g00001.1, Sme2.5_14249.1_g00001.1, Sme2.5_14253.1_g00002.1, Sme2.5_14257.1_g00001.1, Sme2.5_14278.1_g00001.1, Sme2.5_14282.1_g00001.1, Sme2.5_14288.1_g00003.1, Sme2.5_14294.1_g00001.1, Sme2.5_14314.1_g00004.1, Sme2.5_14317.1_g00001.1, Sme2.5_14321.1_g00001.1, Sme2.5_14324.1_g00001.1, Sme2.5_14335.1_g00002.1, Sme2.5_14341.1_g00002.1, Sme2.5_14348.1_g00002.1, Sme2.5_14361.1_g00003.1, Sme2.5_14361.1_g00008.1, Sme2.5_14363.1_g00002.1, Sme2.5_14367.1_g00001.1, Sme2.5_14368.1_g00002.1, Sme2.5_14387.1_g00001.1, Sme2.5_14390.1_g00001.1, Sme2.5_14420.1_g00006.1, Sme2.5_14436.1_g00002.1,
Sme2.5_14501.1_g00001.1, Sme2.5_14501.1_g00002.1, Sme2.5_14517.1_g00001.1, Sme2.5_14537.1_g00001.1, Sme2.5_14544.1_g00002.1, Sme2.5_14551.1_g00001.1, Sme2.5_14551.1_g00002.1, Sme2.5_14551.1_g00003.1, Sme2.5_14564.1_g00002.1, Sme2.5_14585.1_g00001.1, Sme2.5_14587.1_g00001.1, Sme2.5_14603.1_g00003.1, Sme2.5_14630.1_g00001.1, Sme2.5_14649.1_g00001.1, Sme2.5_14653.1_g00001.1, Sme2.5_14667.1_g00002.1, Sme2.5_14667.1_g00003.1, Sme2.5_14669.1_g00001.1, Sme2.5_14673.1_g00002.1, Sme2.5_14677.1_g00001.1, Sme2.5_14680.1_g00001.1, Sme2.5_14689.1_g00001.1, Sme2.5_14695.1_g00002.1, Sme2.5_14723.1_g00001.1, Sme2.5_14743.1_g00001.1,
Sme2.5_14748.1_g00002.1, Sme2.5_14760.1_g00003.1, Sme2.5_14763.1_g00002.1, Sme2.5_14763.1_g00003.1, Sme2.5_14769.1_g00002.1, Sme2.5_14795.1_g00002.1, Sme2.5_14796.1_g00001.1, Sme2.5_14796.1_g00002.1, Sme2.5_14806.1_g00002.1, Sme2.5_14806.1_g00004.1, Sme2.5_14810.1_g00002.1, Sme2.5_14818.1_g00001.1, Sme2.5_14821.1_g00001.1, Sme2.5_14836.1_g00001.1, Sme2.5_14841.1_g00001.1, Sme2.5_14857.1_g00001.1, Sme2.5_14873.1_g00001.1, Sme2.5_14883.1_g00002.1, Sme2.5_14901.1_g00003.1, Sme2.5_14906.1_g00002.1, Sme2.5_14919.1_g00001.1, Sme2.5_14919.1_g00002.1, Sme2.5_14927.1_g00001.1, Sme2.5_14927.1_g00002.1, Sme2.5_14944.1_g00001.1,
Sme2.5_14977.1_g00002.1, Sme2.5_14984.1_g00001.1, Sme2.5_14991.1_g00003.1, Sme2.5_15002.1_g00001.1, Sme2.5_15011.1_g00001.1, Sme2.5_15024.1_g00002.1, Sme2.5_15025.1_g00001.1, Sme2.5_15053.1_g00002.1, Sme2.5_15054.1_g00001.1, Sme2.5_15058.1_g00001.1, Sme2.5_15065.1_g00001.1, Sme2.5_15067.1_g00002.1, Sme2.5_15068.1_g00002.1, Sme2.5_15075.1_g00002.1, Sme2.5_15116.1_g00002.1, Sme2.5_15128.1_g00001.1, Sme2.5_15154.1_g00002.1, Sme2.5_15165.1_g00002.1, Sme2.5_15165.1_g00003.1, Sme2.5_15188.1_g00001.1, Sme2.5_15191.1_g00001.1, Sme2.5_15198.1_g00002.1, Sme2.5_15205.1_g00001.1, Sme2.5_15219.1_g00001.1, Sme2.5_15222.1_g00001.1,
Sme2.5_15228.1_g00001.1, Sme2.5_15229.1_g00001.1, Sme2.5_15256.1_g00001.1, Sme2.5_15259.1_g00003.1, Sme2.5_15262.1_g00001.1, Sme2.5_15302.1_g00001.1, Sme2.5_15331.1_g00001.1, Sme2.5_15333.1_g00001.1, Sme2.5_15340.1_g00001.1, Sme2.5_15353.1_g00002.1, Sme2.5_15362.1_g00001.1, Sme2.5_15387.1_g00002.1, Sme2.5_15453.1_g00001.1, Sme2.5_15470.1_g00001.1, Sme2.5_15483.1_g00001.1, Sme2.5_15497.1_g00001.1, Sme2.5_15549.1_g00001.1, Sme2.5_15558.1_g00001.1, Sme2.5_15575.1_g00002.1, Sme2.5_15581.1_g00002.1, Sme2.5_15612.1_g00001.1, Sme2.5_15618.1_g00002.1, Sme2.5_15624.1_g00002.1, Sme2.5_15637.1_g00001.1, Sme2.5_15645.1_g00002.1,
Sme2.5_15649.1_g00001.1, Sme2.5_15649.1_g00002.1, Sme2.5_15649.1_g00003.1, Sme2.5_15649.1_g00004.1, Sme2.5_15649.1_g00005.1, Sme2.5_15685.1_g00002.1, Sme2.5_15692.1_g00002.1, Sme2.5_15700.1_g00001.1, Sme2.5_15714.1_g00002.1, Sme2.5_15722.1_g00001.1, Sme2.5_15725.1_g00002.1, Sme2.5_15748.1_g00001.1, Sme2.5_15766.1_g00001.1, Sme2.5_15770.1_g00001.1, Sme2.5_15789.1_g00001.1, Sme2.5_15790.1_g00001.1, Sme2.5_15803.1_g00001.1, Sme2.5_15816.1_g00002.1, Sme2.5_15847.1_g00003.1, Sme2.5_15854.1_g00001.1, Sme2.5_15860.1_g00001.1, Sme2.5_15881.1_g00001.1, Sme2.5_15882.1_g00001.1, Sme2.5_15900.1_g00002.1, Sme2.5_15913.1_g00001.1,
Sme2.5_15945.1_g00001.1, Sme2.5_15979.1_g00001.1, Sme2.5_15979.1_g00002.1, Sme2.5_15979.1_g00003.1, Sme2.5_15994.1_g00003.1, Sme2.5_16020.1_g00001.1, Sme2.5_16020.1_g00002.1, Sme2.5_16036.1_g00001.1, Sme2.5_16065.1_g00003.1, Sme2.5_16080.1_g00002.1, Sme2.5_16099.1_g00001.1, Sme2.5_16129.1_g00001.1, Sme2.5_16133.1_g00001.1, Sme2.5_16133.1_g00002.1, Sme2.5_16134.1_g00003.1, Sme2.5_16135.1_g00001.1, Sme2.5_16160.1_g00001.1, Sme2.5_16189.1_g00001.1, Sme2.5_16191.1_g00001.1, Sme2.5_16192.1_g00001.1, Sme2.5_16201.1_g00001.1, Sme2.5_16222.1_g00001.1, Sme2.5_16226.1_g00001.1, Sme2.5_16228.1_g00001.1, Sme2.5_16258.1_g00001.1,
Sme2.5_16275.1_g00001.1, Sme2.5_16288.1_g00001.1, Sme2.5_16290.1_g00002.1, Sme2.5_16298.1_g00001.1, Sme2.5_16299.1_g00002.1, Sme2.5_16348.1_g00001.1, Sme2.5_16353.1_g00002.1, Sme2.5_16354.1_g00001.1, Sme2.5_16386.1_g00001.1, Sme2.5_16398.1_g00001.1, Sme2.5_16402.1_g00003.1, Sme2.5_16415.1_g00002.1, Sme2.5_16415.1_g00003.1, Sme2.5_16420.1_g00001.1, Sme2.5_16449.1_g00004.1, Sme2.5_16457.1_g00002.1, Sme2.5_16466.1_g00001.1, Sme2.5_16480.1_g00001.1, Sme2.5_16480.1_g00002.1, Sme2.5_16487.1_g00002.1, Sme2.5_16495.1_g00002.1, Sme2.5_16516.1_g00001.1, Sme2.5_16526.1_g00001.1, Sme2.5_16535.1_g00001.1, Sme2.5_16542.1_g00001.1,
Sme2.5_16554.1_g00001.1, Sme2.5_16567.1_g00001.1, Sme2.5_16576.1_g00002.1, Sme2.5_16579.1_g00001.1, Sme2.5_16651.1_g00001.1, Sme2.5_16663.1_g00002.1, Sme2.5_16672.1_g00001.1, Sme2.5_16694.1_g00001.1, Sme2.5_16720.1_g00001.1, Sme2.5_16720.1_g00002.1, Sme2.5_16725.1_g00001.1, Sme2.5_16734.1_g00002.1, Sme2.5_16748.1_g00002.1, Sme2.5_16749.1_g00001.1, Sme2.5_16757.1_g00001.1, Sme2.5_16759.1_g00001.1, Sme2.5_16763.1_g00001.1, Sme2.5_16783.1_g00001.1, Sme2.5_16784.1_g00001.1, Sme2.5_16788.1_g00002.1, Sme2.5_16789.1_g00001.1, Sme2.5_16797.1_g00001.1, Sme2.5_16806.1_g00001.1, Sme2.5_16812.1_g00001.1, Sme2.5_16813.1_g00003.1,
Sme2.5_16823.1_g00002.1, Sme2.5_16900.1_g00002.1, Sme2.5_16932.1_g00002.1, Sme2.5_16945.1_g00003.1, Sme2.5_16949.1_g00001.1, Sme2.5_16949.1_g00003.1, Sme2.5_16971.1_g00002.1, Sme2.5_16973.1_g00001.1, Sme2.5_16977.1_g00001.1, Sme2.5_17012.1_g00001.1, Sme2.5_17027.1_g00002.1, Sme2.5_17045.1_g00001.1, Sme2.5_17080.1_g00001.1, Sme2.5_17092.1_g00001.1, Sme2.5_17120.1_g00001.1, Sme2.5_17123.1_g00001.1, Sme2.5_17143.1_g00001.1, Sme2.5_17151.1_g00002.1, Sme2.5_17157.1_g00002.1, Sme2.5_17158.1_g00001.1, Sme2.5_17166.1_g00001.1, Sme2.5_17192.1_g00002.1, Sme2.5_17205.1_g00001.1, Sme2.5_17238.1_g00004.1, Sme2.5_17262.1_g00001.1,
Sme2.5_17288.1_g00001.1, Sme2.5_17321.1_g00001.1, Sme2.5_17322.1_g00001.1, Sme2.5_17334.1_g00001.1, Sme2.5_17359.1_g00001.1, Sme2.5_17387.1_g00002.1, Sme2.5_17401.1_g00002.1, Sme2.5_17415.1_g00001.1, Sme2.5_17424.1_g00001.1, Sme2.5_17432.1_g00001.1, Sme2.5_17441.1_g00001.1, Sme2.5_17489.1_g00001.1, Sme2.5_17489.1_g00002.1, Sme2.5_17517.1_g00001.1, Sme2.5_17538.1_g00002.1, Sme2.5_17616.1_g00001.1, Sme2.5_17624.1_g00001.1, Sme2.5_17627.1_g00001.1, Sme2.5_17641.1_g00001.1, Sme2.5_17642.1_g00001.1, Sme2.5_17652.1_g00002.1, Sme2.5_17655.1_g00001.1, Sme2.5_17656.1_g00001.1, Sme2.5_17667.1_g00001.1, Sme2.5_17684.1_g00001.1,
Sme2.5_17710.1_g00001.1, Sme2.5_17723.1_g00001.1, Sme2.5_17727.1_g00001.1, Sme2.5_17762.1_g00001.1, Sme2.5_17774.1_g00001.1, Sme2.5_17779.1_g00001.1, Sme2.5_17802.1_g00002.1, Sme2.5_17805.1_g00001.1, Sme2.5_17813.1_g00002.1, Sme2.5_17817.1_g00001.1, Sme2.5_17822.1_g00001.1, Sme2.5_17855.1_g00001.1, Sme2.5_17890.1_g00001.1, Sme2.5_17893.1_g00001.1, Sme2.5_17942.1_g00001.1, Sme2.5_17990.1_g00001.1, Sme2.5_17991.1_g00001.1, Sme2.5_18013.1_g00002.1, Sme2.5_18014.1_g00001.1, Sme2.5_18027.1_g00001.1, Sme2.5_18039.1_g00002.1, Sme2.5_18051.1_g00001.1, Sme2.5_18144.1_g00002.1, Sme2.5_18196.1_g00001.1, Sme2.5_18208.1_g00003.1,
Sme2.5_18220.1_g00001.1, Sme2.5_18244.1_g00002.1, Sme2.5_18293.1_g00001.1, Sme2.5_18332.1_g00001.1, Sme2.5_18374.1_g00001.1, Sme2.5_18393.1_g00001.1, Sme2.5_18407.1_g00001.1, Sme2.5_18435.1_g00001.1, Sme2.5_18451.1_g00002.1, Sme2.5_18457.1_g00001.1, Sme2.5_18462.1_g00001.1, Sme2.5_18480.1_g00002.1, Sme2.5_18498.1_g00001.1, Sme2.5_18557.1_g00001.1, Sme2.5_18618.1_g00001.1, Sme2.5_18636.1_g00001.1, Sme2.5_18639.1_g00001.1, Sme2.5_18656.1_g00001.1, Sme2.5_18671.1_g00001.1, Sme2.5_18677.1_g00001.1, Sme2.5_18679.1_g00001.1, Sme2.5_18684.1_g00001.1, Sme2.5_18685.1_g00001.1, Sme2.5_18721.1_g00002.1, Sme2.5_18732.1_g00001.1,
Sme2.5_18739.1_g00001.1, Sme2.5_18752.1_g00001.1, Sme2.5_18754.1_g00002.1, Sme2.5_18767.1_g00001.1, Sme2.5_18829.1_g00001.1, Sme2.5_18845.1_g00002.1, Sme2.5_18875.1_g00001.1, Sme2.5_18884.1_g00001.1, Sme2.5_18917.1_g00001.1, Sme2.5_18917.1_g00002.1, Sme2.5_18922.1_g00001.1, Sme2.5_18939.1_g00002.1, Sme2.5_18942.1_g00002.1, Sme2.5_18950.1_g00002.1, Sme2.5_18962.1_g00001.1, Sme2.5_18962.1_g00002.1, Sme2.5_18965.1_g00001.1, Sme2.5_18966.1_g00001.1, Sme2.5_19013.1_g00001.1, Sme2.5_19025.1_g00001.1, Sme2.5_19038.1_g00001.1, Sme2.5_19078.1_g00001.1, Sme2.5_19100.1_g00002.1, Sme2.5_19219.1_g00001.1, Sme2.5_19248.1_g00001.1,
Sme2.5_19278.1_g00001.1, Sme2.5_19293.1_g00001.1, Sme2.5_19309.1_g00001.1, Sme2.5_19320.1_g00002.1, Sme2.5_19348.1_g00001.1, Sme2.5_19377.1_g00001.1, Sme2.5_19381.1_g00001.1, Sme2.5_19392.1_g00002.1, Sme2.5_19460.1_g00001.1, Sme2.5_19524.1_g00002.1, Sme2.5_19547.1_g00001.1, Sme2.5_19572.1_g00001.1, Sme2.5_19578.1_g00001.1, Sme2.5_19648.1_g00001.1, Sme2.5_19808.1_g00001.1, Sme2.5_19833.1_g00002.1, Sme2.5_19834.1_g00001.1, Sme2.5_19858.1_g00001.1, Sme2.5_19889.1_g00001.1, Sme2.5_19901.1_g00001.1, Sme2.5_20003.1_g00001.1, Sme2.5_20045.1_g00001.1, Sme2.5_20200.1_g00002.1, Sme2.5_20304.1_g00002.1, Sme2.5_20362.1_g00001.1,
Sme2.5_20371.1_g00001.1, Sme2.5_20392.1_g00001.1, Sme2.5_20398.1_g00001.1, Sme2.5_20407.1_g00001.1, Sme2.5_20416.1_g00001.1, Sme2.5_20429.1_g00001.1, Sme2.5_20522.1_g00002.1, Sme2.5_20536.1_g00001.1, Sme2.5_20551.1_g00002.1, Sme2.5_20582.1_g00001.1, Sme2.5_20604.1_g00001.1, Sme2.5_20623.1_g00001.1, Sme2.5_20631.1_g00002.1, Sme2.5_20739.1_g00001.1, Sme2.5_20787.1_g00001.1, Sme2.5_20808.1_g00001.1, Sme2.5_20820.1_g00001.1, Sme2.5_20858.1_g00002.1, Sme2.5_20863.1_g00001.1, Sme2.5_20863.1_g00002.1, Sme2.5_20874.1_g00002.1, Sme2.5_20907.1_g00001.1, Sme2.5_20911.1_g00001.1, Sme2.5_20914.1_g00001.1, Sme2.5_20931.1_g00001.1,
Sme2.5_20941.1_g00001.1, Sme2.5_20963.1_g00001.1, Sme2.5_20987.1_g00001.1, Sme2.5_21011.1_g00001.1, Sme2.5_21041.1_g00001.1, Sme2.5_21058.1_g00001.1, Sme2.5_21088.1_g00001.1, Sme2.5_21090.1_g00002.1, Sme2.5_21101.1_g00001.1, Sme2.5_21107.1_g00001.1, Sme2.5_21114.1_g00001.1, Sme2.5_21119.1_g00001.1, Sme2.5_21132.1_g00001.1, Sme2.5_21212.1_g00001.1, Sme2.5_21229.1_g00001.1, Sme2.5_21236.1_g00002.1, Sme2.5_21255.1_g00001.1, Sme2.5_21259.1_g00001.1, Sme2.5_21266.1_g00001.1, Sme2.5_21351.1_g00001.1, Sme2.5_21386.1_g00001.1, Sme2.5_21391.1_g00001.1, Sme2.5_21423.1_g00001.1, Sme2.5_21438.1_g00001.1, Sme2.5_21480.1_g00002.1,
Sme2.5_21525.1_g00001.1, Sme2.5_21586.1_g00001.1, Sme2.5_21622.1_g00002.1, Sme2.5_21666.1_g00001.1, Sme2.5_21686.1_g00001.1, Sme2.5_21715.1_g00001.1, Sme2.5_21717.1_g00001.1, Sme2.5_21731.1_g00001.1, Sme2.5_21857.1_g00001.1, Sme2.5_21881.1_g00001.1, Sme2.5_21897.1_g00001.1, Sme2.5_21911.1_g00002.1, Sme2.5_21913.1_g00001.1, Sme2.5_21963.1_g00001.1, Sme2.5_21988.1_g00001.1, Sme2.5_22041.1_g00001.1, Sme2.5_22130.1_g00001.1, Sme2.5_22188.1_g00001.1, Sme2.5_22291.1_g00001.1, Sme2.5_22459.1_g00001.1, Sme2.5_22491.1_g00001.1, Sme2.5_22696.1_g00001.1, Sme2.5_22792.1_g00001.1, Sme2.5_22825.1_g00002.1, Sme2.5_22886.1_g00001.1,
Sme2.5_22915.1_g00001.1, Sme2.5_22954.1_g00001.1, Sme2.5_22985.1_g00001.1, Sme2.5_23016.1_g00001.1, Sme2.5_23041.1_g00001.1, Sme2.5_23057.1_g00001.1, Sme2.5_23117.1_g00001.1, Sme2.5_23337.1_g00001.1, Sme2.5_23345.1_g00001.1, Sme2.5_23354.1_g00001.1, Sme2.5_23611.1_g00001.1, Sme2.5_23618.1_g00001.1, Sme2.5_23749.1_g00001.1, Sme2.5_23835.1_g00001.1, Sme2.5_23848.1_g00001.1, Sme2.5_23889.1_g00001.1, Sme2.5_24117.1_g00001.1, Sme2.5_24130.1_g00001.1, Sme2.5_24138.1_g00001.1, Sme2.5_24156.1_g00001.1, Sme2.5_24171.1_g00001.1, Sme2.5_24184.1_g00001.1, Sme2.5_24189.1_g00002.1, Sme2.5_24271.1_g00001.1, Sme2.5_24275.1_g00001.1,
Sme2.5_24309.1_g00001.1, Sme2.5_24311.1_g00001.1, Sme2.5_24340.1_g00001.1, Sme2.5_24414.1_g00001.1, Sme2.5_24448.1_g00001.1, Sme2.5_24475.1_g00001.1, Sme2.5_24664.1_g00001.1, Sme2.5_24667.1_g00001.1, Sme2.5_24672.1_g00001.1, Sme2.5_24700.1_g00001.1, Sme2.5_24799.1_g00001.1, Sme2.5_24823.1_g00002.1, Sme2.5_24842.1_g00001.1, Sme2.5_24851.1_g00001.1, Sme2.5_24920.1_g00001.1, Sme2.5_24927.1_g00001.1, Sme2.5_24963.1_g00001.1, Sme2.5_25075.1_g00001.1, Sme2.5_25109.1_g00001.1, Sme2.5_25116.1_g00001.1, Sme2.5_25152.1_g00001.1, Sme2.5_25288.1_g00001.1, Sme2.5_25479.1_g00001.1, Sme2.5_25522.1_g00001.1, Sme2.5_25659.1_g00001.1,
Sme2.5_25713.1_g00001.1, Sme2.5_25781.1_g00001.1, Sme2.5_25787.1_g00001.1, Sme2.5_25813.1_g00002.1, Sme2.5_25832.1_g00001.1, Sme2.5_25869.1_g00001.1, Sme2.5_26038.1_g00001.1, Sme2.5_26147.1_g00001.1, Sme2.5_26161.1_g00001.1, Sme2.5_26167.1_g00001.1, Sme2.5_26336.1_g00001.1, Sme2.5_26446.1_g00001.1, Sme2.5_26540.1_g00001.1, Sme2.5_26755.1_g00001.1, Sme2.5_26907.1_g00001.1, Sme2.5_27027.1_g00001.1, Sme2.5_27027.1_g00002.1, Sme2.5_27044.1_g00001.1, Sme2.5_27356.1_g00001.1, Sme2.5_27537.1_g00001.1, Sme2.5_27596.1_g00001.1, Sme2.5_27596.1_g00002.1, Sme2.5_27802.1_g00001.1, Sme2.5_27806.1_g00001.1, Sme2.5_28003.1_g00001.1,
Sme2.5_28155.1_g00001.1, Sme2.5_28299.1_g00001.1, Sme2.5_28658.1_g00001.1, Sme2.5_28860.1_g00001.1, Sme2.5_28996.1_g00001.1, Sme2.5_29011.1_g00001.1, Sme2.5_29161.1_g00001.1, Sme2.5_29187.1_g00001.1, Sme2.5_29304.1_g00001.1, Sme2.5_29484.1_g00001.1, Sme2.5_29546.1_g00001.1, Sme2.5_29617.1_g00001.1, Sme2.5_29758.1_g00001.1, Sme2.5_29799.1_g00001.1, Sme2.5_29819.1_g00001.1, Sme2.5_29842.1_g00001.1, Sme2.5_29912.1_g00001.1, Sme2.5_29944.1_g00001.1, Sme2.5_29955.1_g00001.1, Sme2.5_30134.1_g00001.1, Sme2.5_30162.1_g00001.1, Sme2.5_30234.1_g00001.1, Sme2.5_30262.1_g00001.1, Sme2.5_30289.1_g00001.1, Sme2.5_30335.1_g00001.1,
Sme2.5_30505.1_g00001.1, Sme2.5_30528.1_g00001.1, Sme2.5_30944.1_g00001.1, Sme2.5_31046.1_g00001.1, Sme2.5_31090.1_g00001.1, Sme2.5_31472.1_g00001.1, Sme2.5_31497.1_g00001.1, Sme2.5_31555.1_g00001.1, Sme2.5_31572.1_g00001.1, Sme2.5_31976.1_g00001.1, Sme2.5_32150.1_g00001.1
